A KEGG organism pathway
Organism: Pantoea agglomerans C410P1 (Prokaryotes > Bacteria > Enterobacteria > Pantoea)
Genes are placed on KEGG's reference pathway by orthology. The organism may not use every step.

Reaction sequence 1:
1) Phosphatidate => CDP-diacylglycerol. CTP + Phosphatidate <=> Diphosphate + CDP-diacylglycerol (R01799, EC 2.7.7.41). Catalysed by phosphatidate cytidylyltransferase: cdsA (BEE12_10725).
2) CDP-diacylglycerol => Phosphatidylserine. CDP-diacylglycerol + L-Serine <=> CMP + Phosphatidylserine (R01800, EC 2.7.8.8). Catalysed by CDP-diacylglycerol---serine O-phosphatidyltransferase: pssA (BEE12_02520).
3) Phosphatidylserine => Phosphatidylethanolamine. Phosphatidylserine <=> Phosphatidylethanolamine + CO2 (R02055, EC 4.1.1.65). Catalysed by phosphatidylserine decarboxylase: BEE12_04515.

Further reactions:
* 1,2-Diacyl-sn-glycerol => Phosphatidate. ATP + 1,2-Diacyl-sn-glycerol <=> ADP + Phosphatidate (R02240, EC 2.7.1.107). Catalysed by diacylglycerol kinase (ATP): BEE12_08080.
* Phosphatidylcholine => 1-Acyl-sn-glycero-3-phosphocholine. Phosphatidylcholine + H2O <=> 1-Acyl-sn-glycero-3-phosphocholine + Fatty acid (R01315, EC 3.1.1.4). Catalysed by phospholipase A1/A2: BEE12_07585.
* Phosphatidylcholine => 2-Acyl-sn-glycero-3-phosphocholine. Phosphatidylcholine + H2O <=> 2-Acyl-sn-glycero-3-phosphocholine + Fatty acid (R01316, EC 3.1.1.32). Catalysed by phospholipase A1/A2: BEE12_07585.
* sn-Glycero-3-phosphocholine => sn-Glycerol 3-phosphate + Choline. sn-Glycero-3-phosphocholine + H2O <=> Choline + sn-Glycerol 3-phosphate (R01030, EC 3.1.4.46). Catalysed by glycerophosphoryl diester phosphodiesterase: BEE12_05440.
* sn-Glycerol 3-phosphate <=> Glycerone phosphate. sn-Glycerol 3-phosphate + NAD+ <=> Glycerone phosphate + NADH + H+ (R00842, EC 1.1.1.94). Catalysed by glycerol-3-phosphate dehydrogenase (NAD(P)+): BEE12_06315.
* 1-Acyl-sn-glycerol 3-phosphate => Phosphatidate. Phosphatidate + CoA <=> 1-Acyl-sn-glycerol 3-phosphate + Acyl-CoA (R02241, EC 2.3.1.51). Catalysed by 1-acyl-sn-glycerol-3-phosphate acyltransferase: BEE12_03800.
* sn-Glycerol 3-phosphate <=> Glycerone phosphate. sn-Glycerol 3-phosphate + NADP+ <=> Glycerone phosphate + NADPH + H+ (R00844, EC 1.1.1.94). Catalysed by glycerol-3-phosphate dehydrogenase (NAD(P)+): BEE12_06315.
* sn-Glycerol 3-phosphate <=> Glycerone phosphate. sn-Glycerol 3-phosphate + FAD <=> Glycerone phosphate + FADH2 (R00848, EC 1.1.5.3). Catalysed by glycerol-3-phosphate dehydrogenase: BEE12_05305.
* sn-Glycerol 3-phosphate => 1-Acyl-sn-glycerol 3-phosphate. sn-Glycerol 3-phosphate + Acyl-CoA <=> 1-Acyl-sn-glycerol 3-phosphate + CoA (R00851, EC 2.3.1.15). Catalysed by glycerol-3-phosphate O-acyltransferase: BEE12_08075.
* sn-Glycerol 3-phosphate => 1-Acyl-sn-glycerol 3-phosphate. Acyl phosphate + sn-Glycerol 3-phosphate <=> 1-Acyl-sn-glycerol 3-phosphate + Orthophosphate (R12241, EC 2.3.1.275). Catalysed by acyl phosphate:glycerol-3-phosphate acyltransferase: BEE12_03920.
* Phosphatidylserine => 2-Acyl-sn-glycero-3-phosphoserine. Phosphatidylserine + H2O <=> 2-Acyl-sn-glycero-3-phosphoserine + Fatty acid (R04034, EC 3.1.1.32). Catalysed by phospholipase A1/A2: BEE12_07585.
* Phosphatidylethanolamine => 1-Acyl-sn-glycero-3-phosphoethanolamine. Phosphatidylethanolamine + H2O <=> 1-Acyl-sn-glycero-3-phosphoethanolamine + Fatty acid (R02053, EC 3.1.1.4). Catalysed by phospholipase A1/A2: BEE12_07585.
* sn-Glycero-3-phosphoethanolamine => Ethanolamine + sn-Glycerol 3-phosphate. sn-Glycero-3-phosphoethanolamine + H2O <=> Ethanolamine + sn-Glycerol 3-phosphate (R01470, EC 3.1.4.46). Catalysed by glycerophosphoryl diester phosphodiesterase: BEE12_05440.
* Phosphatidylethanolamine => 2-Acyl-sn-glycero-3-phosphoethanolamine. Phosphatidylethanolamine + H2O <=> 2-Acyl-sn-glycero-3-phosphoethanolamine + Fatty acid (R02054, EC 3.1.1.32). Catalysed by phospholipase A1/A2: BEE12_07585.
* 2-Acyl-sn-glycero-3-phosphoethanolamine => Phosphatidylethanolamine. Acyl-[acyl-carrier protein] + 2-Acyl-sn-glycero-3-phosphoethanolamine <=> Acyl-carrier protein + Phosphatidylethanolamine (R04864, EC 2.3.1.40). Catalysed by acyl-[acyl-carrier-protein]-phospholipid O-acyltransferase / long-chain-fatty-acid--[acyl-carrier-protein] ligase: BEE12_09445.
* CDP-diacylglycerol => Phosphatidate. CDP-diacylglycerol + H2O <=> CMP + Phosphatidate (R01797, EC 3.6.1.26). Catalysed by CDP-diacylglycerol pyrophosphatase: BEE12_06265, BEE12_09695.
* CDP-diacylglycerol => Phosphatidylglycerophosphate. CDP-diacylglycerol + sn-Glycerol 3-phosphate <=> CMP + Phosphatidylglycerophosphate (R01801, EC 2.7.8.5). Catalysed by CDP-diacylglycerol---glycerol-3-phosphate 3-phosphatidyltransferase: BEE12_13845.
* Phosphatidylglycerophosphate => Phosphatidylglycerol. Phosphatidylglycerophosphate + H2O <=> Phosphatidylglycerol + Orthophosphate (R02029, EC 3.1.3.27). Catalysed by phosphatidylglycerophosphatase A: BEE12_11480; phosphatidylglycerophosphatase B: BEE12_17395; phosphatidylglycerophosphatase C: BEE12_02180.
* Phosphatidylglycerol => Cardiolipin. 2 Phosphatidylglycerol <=> Cardiolipin + Glycerol (R07390, EC 2.7.8.-). Catalysed by cardiolipin synthase A/B: BEE12_12820, BEE12_17540.
* Phosphatidylglycerol => Cardiolipin. Phosphatidylglycerol + Phosphatidylethanolamine <=> Cardiolipin + Ethanolamine (R11062, EC 2.7.8.-). Catalysed by cardiolipin synthase C: BEE12_14010.

Other genes on the map:
* BEE12_07610: lysophospholipase [K01048; EC 3.1.1.5]

Name of this pathway: Glycerophospholipid metabolism - Pantoea agglomerans C410P1
KEGG pathway pagc00564
Class: Metabolism > Lipid metabolism

Modules complete in this genome:
* Phosphatidylethanolamine (PE) biosynthesis, PA => PS => PE (M00093)
